A KEGG organism pathway
Organism: Companilactobacillus ginsenosidimutans (Prokaryotes > Bacteria > Bacilli > Companilactobacillus)
The steps and any description are KEGG's general ones. This genome's genes are matched to them by orthology.

[Reactions]
- 2-Oxo-3-hydroxy-4-phosphobutanoate <=> O-Phospho-4-hydroxy-L-threonine. O-Phospho-4-hydroxy-L-threonine + 2-Oxoglutarate <=> 2-Oxo-3-hydroxy-4-phosphobutanoate + L-Glutamate (R05085, EC 2.6.1.52). Catalysed by phosphoserine aminotransferase: ABM34_06880.
- O-Phospho-4-hydroxy-L-threonine => 4-Hydroxy-L-threonine. O-Phospho-4-hydroxy-L-threonine + H2O <=> 4-Hydroxy-L-threonine + Orthophosphate (R05086, EC 4.2.3.1). Catalysed by threonine synthase: ABM34_00915.
- Pyridoxal => Pyridoxal phosphate. ATP + Pyridoxal <=> ADP + Pyridoxal phosphate (R00174, EC 2.7.1.35). Catalysed by pyridoxine kinase: ABM34_08555.
- Pyridoxine => Pyridoxine phosphate. ATP + Pyridoxine <=> ADP + Pyridoxine phosphate (R01909, EC 2.7.1.35). Catalysed by pyridoxine kinase: ABM34_08555.
- Pyridoxamine => Pyridoxamine phosphate. ATP + Pyridoxamine <=> ADP + Pyridoxamine phosphate (R02493, EC 2.7.1.35). Catalysed by pyridoxine kinase: ABM34_08555.

The pathway described above: Vitamin B6 metabolism - Companilactobacillus ginsenosidimutans
KEGG pathway lgn00750
Class: Metabolism > Metabolism of cofactors and vitamins
